CMP-3-deoxy-D-manno-octulosonate biosynthesis in Flavobacterium limicola

Class: Nucleotide-sugar biosynthesis. Proteins placed by automatic annotation (unreviewed entries).

Sub-pathway: CMP-3-deoxy-D-manno-octulosonate from 3-deoxy-D-manno-octulosonate and CTP
Step 1 of 1: 3-deoxy-manno-octulosonate cytidylyltransferase (EC 2.7.7.38). Genes: kdsB (BC952_2067, A0A495S4U6)
  3-deoxy-alpha-D-manno-oct-2-ulosonate + CTP = CMP-3-deoxy-beta-D-manno-octulosonate + diphosphate [RHEA:23448]
